AGORA2 Bifidobacterium adolescentis BBMN23: Nucleotide salvage pathway
Organism: Bifidobacterium adolescentis BBMN23
4 reactions and 3 genes.

reaction | equation | compartment | EC | gene rule | PMID
ADPT: Adenine Phosphoribosyltransferase | Adenine + 5-Phospho-alpha-D-ribose 1-diphosphate → AMP + Diphosphate | cytosol | 2.4.2.7, 2.4.2.8 | Bifidobacterium_adolescentis_BBMN23__.RAST.CDS.933 | -
GUAPRT: Guanine Phosphoribosyltransferase | Guanine + 5-Phospho-alpha-D-ribose 1-diphosphate → GMP + Diphosphate | cytosol | 2.4.2.22, 2.4.2.7, 2.4.2.8 | Bifidobacterium_adolescentis_BBMN23__.RAST.CDS.444 | -
HXPRT: Hypoxanthine Phosphoribosyltransferase (Hypoxanthine) | Hypoxanthine + 5-Phospho-alpha-D-ribose 1-diphosphate → IMP + Diphosphate | cytosol | 2.4.2.8 | Bifidobacterium_adolescentis_BBMN23__.RAST.CDS.444 | -
UPPRT: uracil phosphoribosyltransferase | 5-Phospho-alpha-D-ribose 1-diphosphate + uracil → Diphosphate + UMP | cytosol | 2.4.2.9 | Bifidobacterium_adolescentis_BBMN23__.RAST.CDS.148 and unknown gene | -

Genes: Bifidobacterium_adolescentis_BBMN23__.RAST.CDS.933, Bifidobacterium_adolescentis_BBMN23__.RAST.CDS.444, Bifidobacterium_adolescentis_BBMN23__.RAST.CDS.148